Organism: Robiginitalea biformata HTCC2501, genome GCF_000024125.1 (Bacteroidota); 8 of 11 orthologous groups of one pathway present.

- Gld, Glucose 1-dehydrogenase (COG2303; EC 1.1.5.9): RB2501_RS02385 (WP_015753126.1, 568 aa), RB2501_RS02420 (WP_015753134.1, 570 aa), RB2501_RS06090 (WP_015753887.1, 573 aa), RB2501_RS15155 (WP_015755751.1, 566 aa)
- Gnl, Gluconolactonase (COG3386; EC 3.1.1.17): RB2501_RS03585 (WP_238528099.1, 293 aa), RB2501_RS08025 (WP_015754274.1, 302 aa), RB2501_RS09020 (WP_015754482.1, 358 aa), RB2501_RS13415 (WP_015755395.1, 306 aa)
- GntK, Gluconate kinase (COG3265; EC 2.7.1.12): RB2501_RS12245 (WP_015755156.1, 171 aa)
- GntF, Gluconate kinase (COG1070; EC 2.7.1.12): RB2501_RS01220 (WP_012813830.1, 497 aa), RB2501_RS13355 (WP_015755383.1, 456 aa)
- Gad, Gluconate dehydratase (COG4948; EC 4.2.1.39): RB2501_RS11975 (WP_015755100.1, 349 aa), RB2501_RS13200 (WP_015755351.1, 339 aa)
- CutA, Glyceraldehyde dehydrogenase large chain (COG1529; EC 1.2.99.8): RB2501_RS09460 (WP_015754570.1, 723 aa), RB2501_RS13440 (WP_015755400.1, 753 aa), RB2501_RS13450 (WP_015755402.1, 749 aa), RB2501_RS13455 (WP_041327272.1, 753 aa), RB2501_RS15165 (WP_041327326.1, 736 aa)
- CutC, Glyceraldehyde dehydrogenase small chain (COG2080; EC 1.2.99.8): RB2501_RS09465 (WP_316905762.1, 179 aa), RB2501_RS13445 (WP_015755401.1, 152 aa), RB2501_RS13460 (WP_015755404.1, 153 aa), RB2501_RS15170 (WP_015755754.1, 154 aa)
- GarK, Glycerate 2-kinase (COG1929; EC 2.7.1.165): RB2501_RS08880 (WP_015754453.1, 379 aa)
Not found in this genome: Gdh (COG1063), CutB (COG1319), GckA (COG2379)

Pathway or system: Non-phosphorylated Entner-Doudoroff pathway.
